# Cronobacter sakazakii ATCC 29544

Carbohydrate-active enzymes of this genome, by CAZy family (locus or protein name [GenBank protein]).
Taxonomy ID: 28141
Lineage: cellular organisms; Bacteria; Pseudomonadati; Pseudomonadota; Gammaproteobacteria; Enterobacterales; Enterobacteriaceae; Cronobacter
Glycoside Hydrolases (GH) in 68 proteins; GlycosylTransferases (GT) in 45 proteins; Polysaccharide Lyases (PL) in 1 proteins; Carbohydrate Esterases (CE) in 3 proteins; Carbohydrate-Binding Modules (CBM) in 11 proteins

GH1
  AB8W31_14510 [XDY68777.1]
  AB8W31_03330 [XDY70726.1]
  AB8W31_10340 [XDY71982.1]
  AB8W31_14505 [XDY68776.1]
  AB8W31_17210 [XDY69266.1]
  AB8W31_03500 [XDY70756.1]
GH2
  AB8W31_09845 (LacZ) [XDY71898.1]
  AB8W31_12410 [XDY68389.1]
  AB8W31_18180 [XDY72318.1]
GH3
  AB8W31_15835 (NagZ) [XDY69015.1]
  AB8W31_21670 (BglX) [XDY70072.1]
  AB8W31_16780 [XDY69191.1]
GH4
  AB8W31_07815 [XDY71551.1]
  AB8W31_16740 [XDY69183.1]
  AB8W31_02180 [XDY72374.1]
GH8
  AB8W31_06290 (BcsZ) [XDY71274.1]
GH13
  AB8W31_17910 [XDY69397.1]
  AB8W31_13730 [XDY68637.1]
  AB8W31_06540 [XDY71318.1]
  AB8W31_04255 (TreC) [XDY70898.1]
  AB8W31_00605 (TreY) [XDY68177.1]
  AB8W31_13725 [XDY68636.1]
  AB8W31_19225 [XDY69635.1]
GH18+CBM5
  AB8W31_10785 [XDY72059.1]
GH19
  AB8W31_16115 [XDY69070.1]
  AB8W31_18570 [XDY69514.1]
GH20
  AB8W31_13985 [XDY68681.1]
GH23
  AB8W31_02330 (MltF) [XDY70552.1]
  AB8W31_10640 (SltY) [XDY72032.1]
  AB8W31_04020 (MltC) [XDY72200.1]
  AB8W31_19875 (EmtA) [XDY69750.1]
  AB8W31_18635 [XDY69526.1]
GH23+CBM50+CBM50
  AB8W31_11755 (MltD) [XDY68270.1]
GH24
  AB8W31_12050 [XDY68324.1]
  AB8W31_22300 [XDY70188.1]
  AB8W31_01245 [XDY70357.1]
GH31
  AB8W31_07015 [XDY71407.1]
  AB8W31_06550 (YicI) [XDY71320.1]
  AB8W31_14665 [XDY68807.1]
GH32
  AB8W31_09525 [XDY71842.1]
GH36
  AB8W31_07390 [XDY71471.1]
GH37
  AB8W31_19855 (TreA) [XDY69746.1]
  AB8W31_18185 [XDY69446.1]
GH38
  AB8W31_10855 [XDY72072.1]
  AB8W31_14185 (MngB) [XDY68718.1]
GH42
  AB8W31_10290 [XDY71972.1]
GH43
  AB8W31_11290 [XDY72153.1]
GH51
  AB8W31_17650 [XDY69347.1]
GH53
  AB8W31_10285 [XDY71971.1]
GH65
  AB8W31_19190 [XDY69628.1]
GH73
  AB8W31_15695 (FlgJ) [XDY68987.1]
  AB8W31_17110 (fragment) [XDY72313.1]
GH77
  AB8W31_05860 (MalQ) [XDY71192.1]
GH102
  AB8W31_03195 (MltA) [XDY70701.1]
GH103
  AB8W31_02885 (MltB) [XDY70643.1]
GH105
  AB8W31_20420 [XDY69853.1]
GH108
  AB8W31_10775 [XDY72057.1]
GH127
  AB8W31_07470 [XDY71486.1]
GH186
  AB8W31_18840 [XDY69564.1]
  AB8W31_15545 (MdoG) [XDY72299.1]
GHnc
  AB8W31_07800 [XDY71548.1]
  AB8W31_06535 [XDY71317.1]
  AB8W31_15785 (YceG) [XDY69005.1]
GT1
  AB8W31_03935 [XDY70836.1]
GT2
  AB8W31_06615 [XDY71332.1]
  AB8W31_21430 (WcaA) [XDY70028.1]
  AB8W31_06820 [XDY71371.1]
  AB8W31_06800 [XDY71367.1]
  AB8W31_21410 (WcaE) [XDY70025.1]
  AB8W31_06300 (BcsA) [XDY71276.1]
  AB8W31_22115 [XDY70155.1]
  AB8W31_06750 [XDY71358.1]
  AB8W31_21285 [XDY70000.1]
  AB8W31_15550 (MdoH) [XDY68959.1]
  AB8W31_21300 [XDY70003.1]
  AB8W31_18150 [XDY69440.1]
GT4
  AB8W31_21385 (WcaI) [XDY70020.1]
  AB8W31_21420 (WcaC) [XDY70027.1]
  AB8W31_21355 (WcaL) [XDY70014.1]
  AB8W31_06790 [XDY71366.1]
  AB8W31_06785 [XDY71365.1]
GT5
  AB8W31_05910 (GlgA) [XDY71202.1]
GT9
  AB8W31_06775 (RfaC) [XDY71363.1]
  AB8W31_06770 (RfaF) [XDY71362.1]
  AB8W31_06780 (RfaQ) [XDY71364.1]
GT19
  AB8W31_11605 (LpxB) [XDY68246.1]
GT20
  AB8W31_20530 (OtsA) [XDY69872.1]
GT26
  AB8W31_08350 (WecG) [XDY72233.1]
GT28
  AB8W31_11135 (MurG) [XDY72123.1]
GT30
  AB8W31_06815 (WaaA) [XDY71370.1]
GT35
  AB8W31_05905 (GlgP) [XDY71201.1]
  AB8W31_05865 (MalP) [XDY71193.1]
GT41
  AB8W31_20710 [XDY69902.1]
GT51
  AB8W31_05760 (MrcA) [XDY71173.1]
  AB8W31_02165 (PbpC) [XDY72373.1]
  AB8W31_09175 (MtgA) [XDY71780.1]
  AB8W31_11455 (MrcB) [XDY72181.1]
GT56
  AB8W31_08340 [XDY71644.1]
GT60
  AB8W31_13595 [XDY68613.1]
GT107+GT107
  AB8W31_10620 [XDY72028.1]
GT112
  AB8W31_16855 [XDY69204.1]
GT119
  AB8W31_11130 (FtsW) [XDY72122.1]
  AB8W31_13810 (MrdB) [XDY68653.1]
GT120
  AB8W31_08345 (WzyE) [XDY71645.1]
GT121
  AB8W31_04405 [XDY70927.1]
GTnc
  AB8W31_16140 [XDY72301.1]
  AB8W31_01235 [XDY70355.1]
  AB8W31_21290 [XDY70001.1]
PL22
  AB8W31_03400 [XDY70740.1]
CE8
  AB8W31_14365 [XDY68748.1]
CE9
  AB8W31_13955 (NagA) [XDY68675.1]
CE11
  AB8W31_11165 (LpxC) [XDY72129.1]
CBM34+GH13
  AB8W31_12835 (MalZ) [XDY68471.1]
CBM48+GH13
  AB8W31_05920 (GlgX) [XDY71204.1]
  AB8W31_00600 (TreZ) [XDY68176.1]
  AB8W31_00610 (GlgX) [XDY68178.1]
CBM50
  AB8W31_02965 (NlpD) [XDY70656.1]
  AB8W31_20370 (LysM) [XDY69844.1]
  AB8W31_03435 (ActS) [XDY72193.1]
  AB8W31_20295 (MepM) [XDY69830.1]
CBMnc+GH13
  AB8W31_05925 (GlgB) [XDY71205.1]